Nutrient uptake > nitrogen assimilation > nitrate uptake system > nitrate transporter (NRT2)
Petunia axillaris, MapMan bin assignment (PLAZA 5.0)

Identifier: 25.1.2.5
Parent bin: Nutrient uptake > nitrogen assimilation > nitrate uptake system

Genes assigned to this bin (14):
Peaxi162Scf00029g00215, Peaxi162Scf00029g00238, Peaxi162Scf00080g00095, Peaxi162Scf00115g00006, Peaxi162Scf00115g00014, Peaxi162Scf00115g00028, Peaxi162Scf00115g00029, Peaxi162Scf00115g00038, Peaxi162Scf00115g00047, Peaxi162Scf00311g00312, Peaxi162Scf00515g10013, Peaxi162Scf01159g00002, Peaxi162Scf01159g00004, Peaxi162Scf50378g00001
